L-tryptophan degradation via kynurenine pathway in Achromobacter pestifer

Class: Amino-acid degradation. Proteins placed by automatic annotation (unreviewed entries).

Sub-pathway: L-kynurenine from L-tryptophan
Step 1 of 2: tryptophan 2,3-dioxygenase (EC 1.13.11.11). Genes: kynA (LMG3431_03883, A0A6S6ZBE7), kynA (FOC84_03710, A0A7D4DZ38)
  L-tryptophan + O2 = N-formyl-L-kynurenine [RHEA:24536]
Step 2 of 2: arylformamidase (EC 3.5.1.9). Genes: kynB (LMG3431_03882, A0A6S6ZB87), kynB (FOC84_03705, A0A7D4DY31)
  N-formyl-L-kynurenine + H2O = L-kynurenine + formate + H(+) [RHEA:13009]
